EMBL GEMs Rhizobium arenae MIM27: Lysine metabolism
Organism: Rhizobium arenae MIM27
16 reactions and 10 genes.
The model file names no subsystems; reactions are grouped by the subsystem or pathway that their identifiers have in BiGG, VMH, KEGG or MetaCyc, so a group may be only a fragment of its pathway.

- L-Lysine + O2 → CO2 + H+ + H2O + 5-Aminopentanamide in the cytosol. Lysine oxygenase (EC 1.13.12.2), no gene assigned.
- H2O + 5-Aminopentanamide → 5-Aminopentanoate + Ammonia in the cytosol. APENTAMAH (EC 3.5.1.30), encoded by WP_075289535.1.
- 2-Oxoglutarate + 5-Aminopentanoate ⇌ L-Glutamate + 5-Oxopentanoate in the cytosol. 5-aminopentanoate:2-oxoglutarate aminotransferase (EC 2.6.1.48), no gene assigned.
- L-Glutamate + 2 Oxoadipate ⇌ 2-Oxoglutarate + L 2 Aminoadipate in the cytosol. 2 aminoadipate transaminase (EC 2.6.1.39), no gene assigned.
- H2O + NAD+ + 5-Oxopentanoate → 2 H+ + NADH + Glutarate in the cytosol. Glutarate-semialdehyde:NAD+ oxidoreductase (EC 1.2.1.20), encoded by WP_075291895.1 or WP_075292174.1 or WP_075292653.1.
- ATP + CoA + Glutarate → ADP + Phosphate + Glutaryl-CoA in the cytosol. Glutaryl-CoA synthetase (EC 6.2.1.6), encoded by WP_075291950.1.
- FAD + H+ + Glutaryl-CoA → Crotonoyl-CoA + CO2 + FADH2 in the cytosol. Glutaryl-CoA dehydrogenase (citosol) (EC 1.3.99.7), encoded by WP_075291824.1.
- L-Lysine ⇌ D-Lysine in the cytosol. Lysine racemase (EC 5.1.1.9), no gene assigned.
- Pyruvate + D-Lysine ⇌ D-Alanine + 6-Amino-2-oxohexanoate in the cytosol. D Lysinepyruvate aminotransferase, no gene assigned.
- 6-Amino-2-oxohexanoate ⇌ H2O + Delta1-Piperideine-2-carboxylate in the cytosol. PPD2CSPp spontaneous cyclization reaction, no gene assigned.
- H+ + NADPH + Delta1-Piperideine-2-carboxylate → NADP+ + L-Pipecolate in the cytosol. L PipecolateNADP 2 oxidoreductase (EC 1.5.1.21), no gene assigned.
- O2 + L-Pipecolate → H+ + Hydrogen peroxide + 2,3,4,5-Tetrahydropyridine-2-carboxylate in the cytosol. L Pipecolateoxygen 1 6 oxidoreductase (EC 1.5.3.7), encoded by WP_075292178.1.
- H+ + H2O + 2,3,4,5-Tetrahydropyridine-2-carboxylate ⇌ L 2 Aminoadipate 6 semialdehyde in the cytosol. AAPSAS (EC 1.2.1.31, 1.4.1.18), no gene assigned.
- H2O + NAD+ + L 2 Aminoadipate 6 semialdehyde → 2 H+ + NADH + L 2 Aminoadipate in the cytosol. L-aminoadipate-semialdehyde dehydrogenase (NADH) (EC 1.2.1.31), encoded by WP_075291737.1.
- H+ + 2 Oxoadipate + Lipoamide → CO2 + S-Glutaryldihydrolipoamide in the cytosol. 2 Oxoadipatelipoamde 2 oxidoreductase decarboxylating and acceptor succinylating (EC 1.2.4.2), encoded by WP_075291637.1.
- CoA + S-Glutaryldihydrolipoamide → Dihydrolipoamide + Glutaryl-CoA in the cytosol. Glutaryl CoAdihydrolipoamide S succinyltransferase (EC 2.3.1.61), encoded by WP_075291638.1.

Genes: WP_075291737.1, WP_075289535.1, WP_075291950.1, WP_075291638.1, WP_075291824.1, WP_075292178.1, WP_075291637.1, WP_075291895.1, WP_075292174.1, WP_075292653.1